A KEGG organism pathway
Organism: Nocardia gipuzkoensis (Prokaryotes > Bacteria > Actinomycetota > Nocardia)
Derived from the reference map by orthology, which does not show that the pathway is active here.
Only part of this genome's gene assignments is listed here.

[Genes]
- rplA (LTT66_08420): large subunit ribosomal protein L1 [K02863]
- rplJ (LTT66_08405): large subunit ribosomal protein L10 [K02864]
- rplK (LTT66_08425): large subunit ribosomal protein L11 [K02867]
- rplN (LTT66_07725): large subunit ribosomal protein L14 [K02874]
- rplO (LTT66_07595): large subunit ribosomal protein L15 [K02876]
- rplP (LTT66_07910): large subunit ribosomal protein L16 [K02878]
- rplQ (LTT66_07380): large subunit ribosomal protein L17 [K02879]
- rplR (LTT66_07610): large subunit ribosomal protein L18 [K02881]
- rplT (LTT66_01540): large subunit ribosomal protein L20 [K02887]
- rplU (LTT66_04450): large subunit ribosomal protein L21 [K02888]
- rplV (LTT66_07920): large subunit ribosomal protein L22 [K02890]
- rplW (LTT66_07935): large subunit ribosomal protein L23 [K02892]
- rplX (LTT66_07720): large subunit ribosomal protein L24 [K02895]
- rpmA (LTT66_04445): large subunit ribosomal protein L27 [K02899]
- rpmB (LTT66_17340): large subunit ribosomal protein L28 [K02902]
- rpmB (LTT66_22970): large subunit ribosomal protein L28 [K02902]
- rpmC (LTT66_07905): large subunit ribosomal protein L29 [K02904]
- rplC (LTT66_07945): large subunit ribosomal protein L3 [K02906]
- rpmD (LTT66_07600): large subunit ribosomal protein L30 [K02907]
- rpmF (LTT66_17355): large subunit ribosomal protein L32 [K02911]
- rpmF (LTT66_23050): large subunit ribosomal protein L32 [K02911]
- rpmG (LTT66_08450): large subunit ribosomal protein L33 [K02913]
- rpmG (LTT66_17335): large subunit ribosomal protein L33 [K02913]
- rpmH (LTT66_11785): large subunit ribosomal protein L34 [K02914]
- rpmI (LTT66_01545): large subunit ribosomal protein L35 [K02916]
- rpmJ (LTT66_07405): large subunit ribosomal protein L36 [K02919]
- rplD (LTT66_07940): large subunit ribosomal protein L4 [K02926]
- rplE (LTT66_07715): large subunit ribosomal protein L5 [K02931]
- rplF (LTT66_07615): large subunit ribosomal protein L6 [K02933]
- rplL (LTT66_08400): large subunit ribosomal protein L7/L12 [K02935]
- rplI (LTT66_11275): large subunit ribosomal protein L9 [K02939]
- rpsA (LTT66_01660): small subunit ribosomal protein S1 [K02945]
- rpsK (LTT66_07395): small subunit ribosomal protein S11 [K02948]
- rpsL (LTT66_08190): small subunit ribosomal protein S12 [K02950]
- rpsM (LTT66_07400): small subunit ribosomal protein S13 [K02952]
- rpsO (LTT66_23925): small subunit ribosomal protein S15 [K02956]
- rpsP (LTT66_23240): small subunit ribosomal protein S16 [K02959]
- rpsQ (LTT66_07900): small subunit ribosomal protein S17 [K02961]
- rpsR (LTT66_11270): small subunit ribosomal protein S18 [K02963]
- rpsR (LTT66_17325): small subunit ribosomal protein S18 [K02963]
- rpsS (LTT66_07925): small subunit ribosomal protein S19 [K02965]
- rpsB (LTT66_23385): small subunit ribosomal protein S2 [K02967]
- rpsC (LTT66_07915): small subunit ribosomal protein S3 [K02982]
- rpsD (LTT66_07390): small subunit ribosomal protein S4 [K02986]
- rpsE (LTT66_07605): small subunit ribosomal protein S5 [K02988]
- rpsF (LTT66_11260): small subunit ribosomal protein S6 [K02990]
- rpsG (LTT66_08185): small subunit ribosomal protein S7 [K02992]
- rpsH (LTT66_07620): small subunit ribosomal protein S8 [K02994]
- rpsI (LTT66_07215): small subunit ribosomal protein S9 [K02996]

Name of this pathway: Ribosome - Nocardia gipuzkoensis
KEGG pathway ngp03010
Class: Genetic Information Processing > Translation
